DNA replication in Acinetobacter bouvetii DSM 14964 = CIP 107468

Class: Genetic information processing. Proteins placed by automatic annotation (unreviewed entries).

Member: ribonucleoside-diphosphate reductase (EC 1.17.4.1). Genes: F941_00683 (N9CCV4)
  a 2'-deoxyribonucleoside 5'-diphosphate + [thioredoxin]-disulfide + H2O = a ribonucleoside 5'-diphosphate + [thioredoxin]-dithiol [RHEA:23252]
Other members. Genes: F941_00681 (N9DSN0)
